EMBL GEMs Ezakiella massiliensis Marseille P2951: Cysteine Metabolism
Organism: Ezakiella massiliensis Marseille P2951
4 reactions and 4 genes.
The model file names no subsystems; reactions are grouped by the subsystem or pathway that their identifiers have in BiGG, VMH, KEGG or MetaCyc, so a group may be only a fragment of its pathway.

reaction | equation | compartment | EC | gene rule | PMID
AMPTASECG: Alanyl aminopeptidase (cys-gly) | Cys-Gly + H2O -> L-Cysteine + Glycine | cytosol | 3.4.13.18 | WP_075573510.1 or WP_075574465.1 | -
CYSDS: Cysteine Desulfhydrase | L-Cysteine + H2O -> Hydrogen sulfide + Ammonium + Pyruvate | cytosol | 4.4.1.8 | WP_075573929.1 | -
CYSDSF: Cysteine desulfurase | L-Cysteine -> L-Alanine + Sulfur | cytosol | - | WP_075573510.1 | -
SADT2: Sulfate adenyltransferase | ATP + GTP + H2O + Sulfate -> Adenosine 5'-phosphosulfate + GDP + Phosphate + Diphosphate | cytosol | 2.7.7.4 | WP_075573968.1 | -

Genes: WP_075573510.1, WP_075574465.1, WP_075573929.1, WP_075573968.1